A KEGG organism pathway
Organism: Nitrospira moscoviensis (Prokaryotes > Bacteria > Nitrospirota > Nitrospira)
Genes are placed on KEGG's reference pathway by orthology. The organism may not use every step.

Reaction sequence 1:
1. D-Fructose 6-phosphate <=> D-Mannose 6-phosphate. D-Mannose 6-phosphate <=> D-Fructose 6-phosphate (R00772, EC 5.3.1.8). Catalysed by mannose-1-phosphate guanylyltransferase / mannose-6-phosphate isomerase: cpsB (NITMOv2_3477).
2. D-Mannose 6-phosphate <=> D-Mannose 1-phosphate (R01818, EC 5.4.2.8). Catalysed by phosphomannomutase / phosphoglucomutase: manB_pgm (NITMOv2_3476).
3. D-Mannose 1-phosphate => GDP-mannose. GTP + D-Mannose 1-phosphate <=> Diphosphate + GDP-mannose (R00885, EC 2.7.7.13). Catalysed by mannose-1-phosphate guanylyltransferase: NITMOv2_3740; mannose-1-phosphate guanylyltransferase: NITMOv2_2993; mannose-1-phosphate guanylyltransferase / mannose-6-phosphate isomerase: cpsB.

Reaction sequence 2:
1. GDP-mannose => GDP-4-dehydro-6-deoxy-D-mannose. GDP-mannose <=> GDP-4-dehydro-6-deoxy-D-mannose + H2O (R00888, EC 4.2.1.47). Catalysed by GDPmannose 4,6-dehydratase: gmd (NITMOv2_2161), MUR (NITMOv2_3501), gmd (NITMOv2_3509).
2. GDP-4-dehydro-6-deoxy-D-mannose => GDP-L-fucose. GDP-L-fucose + NADP+ <=> GDP-4-dehydro-6-deoxy-D-mannose + NADPH + H+ (R05692, EC 1.1.1.271). Catalysed by GDP-L-fucose synthase: NITMOv2_2160.

Further reactions:
- D-Fructose 6-phosphate => D-Fructose 1,6-bisphosphate. ATP + D-Fructose 6-phosphate <=> ADP + D-Fructose 1,6-bisphosphate (R00756, EC 2.7.1.11). Catalysed by 6-phosphofructokinase 1: NITMOv2_1057; ATP-dependent phosphofructokinase / diphosphate-dependent phosphofructokinase: NITMOv2_3820.
- D-Fructose 1,6-bisphosphate => D-Fructose 6-phosphate. D-Fructose 1,6-bisphosphate + H2O <=> D-Fructose 6-phosphate + Orthophosphate (R00762, EC 3.1.3.11). Catalysed by fructose-1,6-bisphosphatase I: fbp (NITMOv2_3474).
- D-Fructose 6-phosphate <=> D-Fructose 1,6-bisphosphate. Diphosphate + D-Fructose 6-phosphate <=> Orthophosphate + D-Fructose 1,6-bisphosphate (R00764, EC 2.7.1.90). Catalysed by ATP-dependent phosphofructokinase / diphosphate-dependent phosphofructokinase: NITMOv2_3820.
- D-Fructose 1,6-bisphosphate <=> D-Glyceraldehyde 3-phosphate. D-Fructose 1,6-bisphosphate <=> Glycerone phosphate + D-Glyceraldehyde 3-phosphate (R01068, EC 4.1.2.13). Catalysed by fructose-bisphosphate aldolase, class I: fbaB (NITMOv2_3473).
- D-Glyceraldehyde 3-phosphate <=> Glycerone phosphate (R01015, EC 5.3.1.1). Catalysed by triosephosphate isomerase (TIM): tpiA (NITMOv2_0982).
- D-Fructose 1-phosphate <=> Glycerone phosphate + D-Glyceraldehyde (R02568, EC 4.1.2.13). Catalysed by fructose-bisphosphate aldolase, class I: fbaB.
- GDP-mannose => GDP-D-mannuronate. GDP-mannose + H2O + 2 NAD+ <=> GDP-D-mannuronate + 2 NADH + 2 H+ (R00880, EC 1.1.1.132). Catalysed by GDP-mannose 6-dehydrogenase: algD (NITMOv2_2630).
- 2-(alpha-D-Mannosyl)-3-phosphoglycerate => 2-O-(alpha-D-Mannosyl)-D-glycerate. 2-(alpha-D-Mannosyl)-3-phosphoglycerate + H2O <=> 2-O-(alpha-D-Mannosyl)-D-glycerate + Orthophosphate (R05790, EC 3.1.3.70). Catalysed by mannosyl-3-phosphoglycerate phosphatase: NITMOv2_3170.
- Fructan => D-Fructose. Fructan(n+1) + H2O <=> D-Fructose + Fructan(n) (R00879, EC 3.2.1.80). Catalysed by fructan beta-fructosidase: NITMOv2_4646.

The pathway described above: Fructose and mannose metabolism - Nitrospira moscoviensis
KEGG pathway nmv00051
Class: Metabolism > Carbohydrate metabolism

Modules complete in this genome:
- GDP-L-Fuc biosynthesis, GDP-Man => GDP-L-Fuc (M01016)
- GDP-Man biosynthesis, Fru-6P => GDP-Man (M01000)
